Pathway: Vancomycin resistance - Flexistipes sinusarabici
KEGG pathway fsi01502
Organism: Flexistipes sinusarabici (Prokaryotes > Bacteria > Deferribacterota > Flexistipes)
Projected from a reference pathway through KEGG orthologs, so not all of it need apply to this organism.
Only part of this genome's gene assignments is listed here.
Class: Human Diseases > Drug resistance: antimicrobial

[Genes]
  Flexsi_1683: UDP-N-acetylmuramoylalanyl-D-glutamyl-2,6-diaminopimelate/D-alanyl-D-alanyl ligase [K01929; EC 6.3.2.10]
